Oxidative phosphorylation in Pichia inconspicua

Class: Energy metabolism. Proteins placed by automatic annotation (unreviewed entries).

Other members. Genes: CANINC_003468 (A0A4T0WYM2)
